L-histidine biosynthesis in Aspergillus steynii IBT 23096

Class: Amino-acid biosynthesis. Proteins placed by automatic annotation (unreviewed entries).

Sub-pathway: L-histidine from 5-phospho-alpha-D-ribose 1-diphosphate
Step 1 of 9: ATP phosphoribosyltransferase (EC 2.4.2.17). Genes: P170DRAFT_431858 (A0A2I2GMU5)
  1-(5-phospho-beta-D-ribosyl)-ATP + diphosphate = 5-phospho-alpha-D-ribose 1-diphosphate + ATP [RHEA:18473]
Step 3 of 9: phosphoribosyl-AMP cyclohydrolase (EC 3.5.4.19); phosphoribosyl-ATP diphosphatase (EC 3.6.1.31); histidinol dehydrogenase (EC 1.1.1.23). Genes: P170DRAFT_465700 (A0A2I2G605)
  1-(5-phospho-beta-D-ribosyl)-5'-AMP + H2O = 1-(5-phospho-beta-D-ribosyl)-5-[(5-phospho-beta-D-ribosylamino)methylideneamino]imidazole-4-carboxamide [RHEA:20049]
  1-(5-phospho-beta-D-ribosyl)-ATP + H2O = 1-(5-phospho-beta-D-ribosyl)-5'-AMP + diphosphate + H(+) [RHEA:22828]
  L-histidinol + 2 NAD(+) + H2O = L-histidine + 2 NADH + 3 H(+) [RHEA:20641]
Step 4 of 9: 1-(5-phosphoribosyl)-5-[(5-phosphoribosylamino)methylideneamino]imidazole-4-carboxamide isomerase (EC 5.3.1.16). Genes: P170DRAFT_401447 (A0A2I2GG37)
  1-(5-phospho-beta-D-ribosyl)-5-[(5-phospho-beta-D-ribosylamino)methylideneamino]imidazole-4-carboxamide = 5-[(5-phospho-1-deoxy-D-ribulos-1-ylimino)methylamino]-1-(5-phospho-beta-D-ribosyl)imidazole-4-carboxamide [RHEA:15469]
Step 5 of 9: imidazole glycerol-phosphate synthase (EC 4.3.2.10); glutaminase (EC 3.5.1.2). Genes: P170DRAFT_405645 (A0A2I2GCA1)
  5-[(5-phospho-1-deoxy-D-ribulos-1-ylimino)methylamino]-1-(5-phospho-beta-D-ribosyl)imidazole-4-carboxamide + L-glutamine = D-erythro-1-(imidazol-4-yl)glycerol 3-phosphate + 5-amino-1-(5-phospho-beta-D-ribosyl)imidazole-4-carboxamide + L-glutamate + H(+) [RHEA:24793]
  L-glutamine + H2O = L-glutamate + NH4(+) [RHEA:15889]
Step 6 of 9: imidazoleglycerol-phosphate dehydratase (EC 4.2.1.19). Genes: P170DRAFT_356867 (A0A2I2G9G1)
  D-erythro-1-(imidazol-4-yl)glycerol 3-phosphate = 3-(imidazol-4-yl)-2-oxopropyl phosphate + H2O [RHEA:11040]
Step 8 of 9: histidinol-phosphatase (EC 3.1.3.15). Genes: P170DRAFT_355634 (A0A2I2GCJ0)
  L-histidinol phosphate + H2O = L-histidinol + phosphate [RHEA:14465]
